Gut microbiome atlas model msp_1085: Glyoxylate and dicarboxylate metabolism
Organism: unclassified Oscillibacter (metagenomic species pangenome msp_1085)
9 reactions.
The model file names no subsystems; reactions are grouped by the subsystem or pathway that their identifiers have in BiGG, VMH, KEGG or MetaCyc, so a group may be only a fragment of its pathway.

reaction | equation | compartment | EC | gene rule | PMID
rxn00328: 4-Hydroxy-2-oxoglutarate glyoxylate-lyase | 4-Hydroxy-2-oxoglutarate → Pyruvate + Glyoxalate | cytosol | 4.1.3.16, 4.1.1.3, 4.1.2.14 | - | -
rxn00324: Glycolate:NADP+ oxidoreductase | NADPH + Glyoxalate + H+ → NADP + Glycolate | cytosol | 1.1.1.79, 1.1.1.26 | - | -
rxn00333: (S)-2-Hydroxy-acid:oxygen 2-oxidoreductase | O2 + Glycolate → H2O2 + Glyoxalate | cytosol | 1.1.3.15 | - | -
rxn00512: Glycolate:NAD+ oxidoreductase | NADH + Glyoxalate + H+ → NAD + Glycolate | cytosol | 1.1.1.26, 1.1.1.29 | - | -
rxn00908: glycine synthase | NAD + Glycine + Tetrahydrofolate ⇌ NADH + CO2 + NH3 + 5-10-Methylenetetrahydrofolate | cytosol | 2.1.2.10 | - | -
rxn00980: 2-Phosphoglycolate phosphohydrolase | H2O + 2-Phosphoglycolate → Phosphate + H+ + Glycolate | cytosol | 3.1.3.18 | - | -
rxn01305: Glycol:NAD+ oxidoreductase | NAD + 1,2-Ethanediol ⇌ NADH + H+ + Glycolaldehyde | cytosol | 1.1.1.77 | - | -
rxn00979: glycolaldehyde:NAD+ oxidoreductase | H2O + NAD + Glycolaldehyde → NADH + 2 H+ + Glycolate | cytosol | 1.2.1.21 | - | -
rxn12822: L-Glutamate:ferredoxin oxidoreductase (transaminating) | 2-Oxoglutarate + L-Glutamine + 2 H+ + 2 Reducedferredoxin → 2 L-Glutamate + 2 Oxidizedferredoxin | cytosol | 1.4.7.1 | - | -